Fusobacterium pseudoperiodonticum KCOM1322

Carbohydrate-active enzymes of this genome, by CAZy family (locus or protein name [GenBank protein]).
Taxonomy ID: 2663009
Lineage: cellular organisms; Bacteria; Fusobacteriati; Fusobacteriota; Fusobacteriia; Fusobacteriales; Fusobacteriaceae; Fusobacterium
Glycoside Hydrolases (GH) in 4 proteins; GlycosylTransferases (GT) in 24 proteins; Carbohydrate Esterases (CE) in 5 proteins; Carbohydrate-Binding Modules (CBM) in 3 proteins

GH73 (1): LDK12_00920 [WYA45959.1]
GH77 (1): LDK12_05045 (MalQ) [WYA46725.1]
GT1 (1): LDK12_10475 [WYA45545.1]
GT2 (5): LDK12_04050 [WYA46534.1]; LDK12_09900 [WYA45434.1]; LDK12_04795 [WYA46676.1]; LDK12_10465 [WYA45543.1]; LDK12_08630 [WYA45190.1]
GT4 (2): LDK12_09930 [WYA45440.1]; LDK12_04060 (fragment) [WYA46535.1]
GT4+CE4 (1): LDK12_04000 [WYA46524.1]
GT5 (1): LDK12_05070 [WYA46730.1]
GT9 (3): LDK12_09565 [WYA45369.1]; LDK12_08625 [WYA45189.1]; LDK12_08600 [WYA45186.1]
GT19 (1): LDK12_03715 (LpxB) [WYA46470.1]
GT28 (1): LDK12_11095 (MurG) [WYA45662.1]
GT30 (1): LDK12_11460 (TrmB) [WYA45722.1]
GT32 (1): LDK12_04040 [WYA46532.1]
GT35 (1): LDK12_05050 [WYA46726.1]
GT51 (2): LDK12_03835 (PbpC) [WYA46492.1]; LDK12_08770 [WYA45218.1]
GT104 (1): LDK12_08110 (EarP) [WYA45094.1]
GT119 (2): LDK12_04955 (RodA) [WYA46708.1]; LDK12_00675 [WYA45911.1]
GT121 (1): LDK12_04025 [WYA46529.1]
CE4 (2): LDK12_04045 [WYA46533.1]; LDK12_04055 [WYA46956.1]
CE9 (1): LDK12_06675 (NagA) [WYA44812.1]
CE11 (1): LDK12_03735 (LpxC) [WYA46474.1]
CBM48+GH13 (2): LDK12_09575 [WYA45371.1]; LDK12_05055 (GlgB) [WYA46727.1]
CBM50+CBM50 (1): LDK12_03175 [WYA46367.1]